IMP biosynthesis via salvage pathway in Canibacter oris

Class: Purine metabolism. Proteins placed by automatic annotation (unreviewed entries).

Sub-pathway: IMP from hypoxanthine
Step 1 of 1: hypoxanthine phosphoribosyltransferase (EC 2.4.2.8). Genes: F5897_000199 (A0A840DGL8)
  IMP + diphosphate = hypoxanthine + 5-phospho-alpha-D-ribose 1-diphosphate [RHEA:17973]
  GMP + diphosphate = guanine + 5-phospho-alpha-D-ribose 1-diphosphate [RHEA:25424]
